Pathway: FoxO signaling pathway - Haliaeetus albicilla (white-tailed eagle)
KEGG pathway hald04068
Organism: Haliaeetus albicilla (white-tailed eagle) (Eukaryotes > Animals > Birds > Accipitriformes)
Genes are placed on KEGG's reference pathway by orthology. The organism may not use every step.
Class: Environmental Information Processing > Signal transduction

[Interactions and regulation (reference wiring, genes placed by orthology)]
  TGFB2/TGFB3 activates TGFBR1/TGFBR2.
  TGFBR1/TGFBR2 activates SMAD3.
  ADP activates STK11.
  STK11 activates PRKAA1 group (PRKAA1, PRKAA2, PRKAB1, PRKAB2) and FOXO1/FOXO3/FOXO4 by phosphorylation.
  PRKAA1 group activates FOXO1/FOXO3/FOXO4 by phosphorylation.
  AMP activates STK11.
  SMAD4 activates SMAD3.
  MAPK10/MAPK8/MAPK9 activates FOXO1/FOXO3/FOXO4 by phosphorylation.
  STK4 activates FOXO1/FOXO3/FOXO4 by phosphorylation.
  NLK inhibits FOXO1/FOXO3/FOXO4 by phosphorylation.
  IGF1 activates IGF1R.
  IGF1R activates IRS4.
  IRS4 activates PIK3CA group (PIK3CA, PIK3CD, PIK3CB, PIK3R1, PIK3R3, PIK3R2).
  PIK3CA group activates Phosphatidylinositol-3,4,5-trisphosphate.
  Phosphatidylinositol-3,4,5-trisphosphate activates PDPK1.
  PDPK1 activates CHUK/IKBKB, AKT1/AKT3/104323731 [AKT] and SGK1/SGK2/SGK3 by phosphorylation.
  SGK1/SGK2/SGK3 inhibits FOXO1/FOXO3/FOXO4 by phosphorylation.
  AKT1/AKT3/104323731 [AKT] activates CHUK/IKBKB by phosphorylation.
  AKT1/AKT3/104323731 [AKT] inhibits FOXO1/FOXO3/FOXO4 by phosphorylation.
  CHUK/IKBKB inhibits FOXO1/FOXO3/FOXO4 by phosphorylation.
  CHUK/IKBKB inhibits PTEN.
  PTEN inhibits Phosphatidylinositol-3,4,5-trisphosphate by dephosphorylation.
  INS activates INSR.
  INSR activates IRS4.
  SETD7 inhibits FOXO1/FOXO3/FOXO4 by methylation.
  L-Glutamate activates GRM1.
  GRM1 binds HOMER2 group (HOMER2, HOMER3, HOMER1, 104321093 [HOMER]).
  HOMER2 group indirectly activates PIK3CA group.
  IL6 indirectly activates STAT3.
  STAT3 activates FOXO1/FOXO3/FOXO4.
  IL10 indirectly activates STAT3.
  CSNK1E activates FOXO1/FOXO3/FOXO4 by phosphorylation.
  MAPK11 group (MAPK11, MAPK12, MAPK14, MAPK13) activates FOXO1/FOXO3/FOXO4 by phosphorylation.
  USP7 inhibits FOXO1/FOXO3/FOXO4.
  FOXO1/FOXO3/FOXO4 induces expression of CCNB1/CCNB2, CCND2, CCNG2, CDKN1A/104323427 [CDKN1A], RBL2, PLK1 group (PLK1, PLK2, PLK3, PLK4), FASLG, TNFSF10, BCL6, BNIP3, GABARAPL2/GABARAPL1, CAT, SOD2/104312661 [SOD2], ATM, PCK1, G6PC2, IL7R, KLF2, S1PR1/S1PR4, RAG1/RAG2 and FBXO25/FBXO32.
  EGF activates EGFR.
  EGFR activates GRB2.
  GRB2 activates SOS2/SOS1.
  SOS2/SOS1 activates HRAS/KRAS/NRAS.
  HRAS/KRAS/NRAS activates BRAF/RAF1.
  BRAF/RAF1 activates MAP2K1/MAP2K2 by phosphorylation.
  MAP2K1/MAP2K2 activates MAPK1 by phosphorylation.
  MAPK1 inhibits FOXO1/FOXO3/FOXO4 by phosphorylation.

[Genes]
  TGFB2 (104319252): transforming growth factor beta-2 [K13376]
  TGFB3 (104321540): transforming growth factor beta-3 [K13377]
  TGFBR1 (104311551): TGF-beta receptor type-1 [K04674; EC 2.7.11.30]
  TGFBR2 (104318414): TGF-beta receptor type-2 [K04388; EC 2.7.11.30]
  SMAD4 (104321621): mothers against decapentaplegic homolog 4 isoform X1 [K04501]
  SMAD3 (104313355): mothers against decapentaplegic homolog 3 isoform X1 [K23605]
  STK11 (104315710): serine/threonine-protein kinase STK11 [K07298; EC 2.7.11.1]
  PRKAA1 (104325064): 5'-AMP-activated protein kinase catalytic subunit alpha-1 [K07198; EC 2.7.11.31]
  PRKAA2 (104316671): 5'-AMP-activated protein kinase catalytic subunit alpha-2 [K07198; EC 2.7.11.31]
  PRKAB1 (104312033): 5'-AMP-activated protein kinase subunit beta-1 isoform X1 [K07199]
  PRKAB2 (104311447): 5'-AMP-activated protein kinase subunit beta-2 isoform X1 [K07199]
  NLK (104321177): serine/threonine-protein kinase NLK isoform X1 [K04468; EC 2.7.11.24]
  SKP2 (104315675): S-phase kinase-associated protein 2 [K03875]
  MDM2 (104318061): E3 ubiquitin-protein ligase Mdm2 isoform X1 [K06643; EC 2.3.2.27]
  SETD7 (104311811): histone-lysine N-methyltransferase SETD7 [K11431; EC 2.1.1.364]
  CREBBP (104321861): LOW QUALITY PROTEIN: CREB-binding protein-like [K04498; EC 2.3.1.48]
  SIRT1 (104316408): LOW QUALITY PROTEIN: NAD-dependent protein deacetylase sirtuin-1-like [K11411; EC 2.3.1.286]
  USP7 (104317247): ubiquitin carboxyl-terminal hydrolase 7 [K11838; EC 3.4.19.12]
  MAPK10 (104324418): mitogen-activated protein kinase 10-like [K04440; EC 2.7.11.24]
  MAPK8 (104317444): mitogen-activated protein kinase 8 isoform X1 [K04440; EC 2.7.11.24]
  MAPK9 (104317803): mitogen-activated protein kinase 9 isoform X1 [K04440; EC 2.7.11.24]
  STK4 (104314934): serine/threonine-protein kinase 4 [K04411]
  IGF1 (104314428): insulin-like growth factor I [K05459]
  IGF1R (104317439): insulin-like growth factor 1 receptor [K05087; EC 2.7.10.1]
  INS (104319005): insulin [K04526]
  INSR (104322774): insulin receptor [K04527; EC 2.7.10.1]
  IRS4 (104320710): insulin receptor substrate 2-B-like [K07187]
  PIK3CA (104314241): LOW QUALITY PROTEIN: phosphatidylinositol 4,5-bisphosphate 3-kinase catalytic subunit alpha isoform [K00922; EC 2.7.1.153]
  PIK3CD (104316099): phosphatidylinositol 4,5-bisphosphate 3-kinase catalytic subunit delta isoform isoform X1 [K00922; EC 2.7.1.153]
  PIK3CB (104316120): phosphatidylinositol 4,5-bisphosphate 3-kinase catalytic subunit beta isoform [K00922; EC 2.7.1.153]
  PIK3R1 (104319651): phosphatidylinositol 3-kinase regulatory subunit alpha isoform X1 [K02649]
  PIK3R3 (104315723): phosphatidylinositol 3-kinase regulatory subunit gamma [K02649]
  PIK3R2 (104323052): LOW QUALITY PROTEIN: phosphatidylinositol 3-kinase regulatory subunit beta-like [K02649]
  PDPK1 (104311864): 3-phosphoinositide-dependent protein kinase 1 isoform X1 [K06276; EC 2.7.11.1]
  CHUK (104315548): inhibitor of nuclear factor kappa-B kinase subunit alpha isoform X1 [K04467; EC 2.7.11.10]
  IKBKB (104315998): inhibitor of nuclear factor kappa-B kinase subunit beta [K07209; EC 2.7.11.10]
  PTEN (104311181): phosphatidylinositol 3,4,5-trisphosphate 3-phosphatase and dual-specificity protein phosphatase PTEN [K01110; EC 3.1.3.16, 3.1.3.48, 3.1.3.67]
  AKT1 (104310858): RAC-alpha serine/threonine-protein kinase [K04456; EC 2.7.11.1]
  AKT3 (104317107): RAC-gamma serine/threonine-protein kinase [K04456; EC 2.7.11.1]
  104323731: LOW QUALITY PROTEIN: RAC-beta serine/threonine-protein kinase-like [K04456; EC 2.7.11.1]
  SGK1 (104316787): LOW QUALITY PROTEIN: serine/threonine-protein kinase Sgk1 [K13302; EC 2.7.11.1]
  SGK2 (104321870): serine/threonine-protein kinase Sgk2 [K13303; EC 2.7.11.1]
  SGK3 (104316849): serine/threonine-protein kinase Sgk3 isoform X1 [K13304; EC 2.7.11.1]
  FOXO1 (104323153): forkhead box protein O1 [K07201]
  FOXO3 (104318218): forkhead box protein O3 [K09408]
  FOXO4 (104320653): forkhead box protein O4 [K12358]
  GRM1 (104322436): metabotropic glutamate receptor 1 [K04603]
  104321093: semaphorin-4D-like [K15010]
  HOMER2 (104316772): homer protein homolog 2 [K15010]
  HOMER3 (104317460): homer protein homolog 3 isoform X1 [K15010]
  HOMER1 (104313270): homer protein homolog 1 [K15010]
  CSNK1E (104319368): LOW QUALITY PROTEIN: casein kinase I isoform epsilon [K08960; EC 2.7.11.1]
  IL6 (104319966): interleukin-6 [K05405]
  IL10 (104320115): interleukin-10 [K05443]
  STAT3 (104314723): LOW QUALITY PROTEIN: signal transducer and activator of transcription 3 [K04692]
  EGF (104321638): pro-epidermal growth factor [K04357]
  EGFR (104314842): epidermal growth factor receptor [K04361; EC 2.7.10.1]
  GRB2 (104319328): growth factor receptor-bound protein 2 [K04364]
  SOS2 (104325774): son of sevenless homolog 2 [K03099]
  SOS1 (104316833): son of sevenless homolog 1 [K03099]
  HRAS (104317684): GTPase HRas [K02833]
  KRAS (104323482): GTPase KRas [K07827]
  NRAS (104318405): GTPase NRas [K07828]
  BRAF (104325106): serine/threonine-protein kinase B-raf [K04365; EC 2.7.11.1]
  RAF1 (104321152): RAF proto-oncogene serine/threonine-protein kinase isoform X1 [K04366; EC 2.7.11.1]
  MAP2K1 (104322861): dual specificity mitogen-activated protein kinase kinase 1 [K04368; EC 2.7.12.2]
  MAP2K2 (104318307): dual specificity mitogen-activated protein kinase kinase 2 [K04369; EC 2.7.12.2]
  MAPK1 (104319172): LOW QUALITY PROTEIN: mitogen-activated protein kinase 1-like [K04371; EC 2.7.11.24]
  MAPK11 (104314092): mitogen-activated protein kinase 11-like [K04441; EC 2.7.11.24]
  MAPK12 (104317180): mitogen-activated protein kinase 12-like [K04441; EC 2.7.11.24]
  MAPK14 (104323607): mitogen-activated protein kinase 14 [K04441; EC 2.7.11.24]
  MAPK13 (104323608): mitogen-activated protein kinase 13 [K04441; EC 2.7.11.24]
  CCNB1 (104310543): G2/mitotic-specific cyclin-B1 [K05868]
  CCNB2 (104312168): G2/mitotic-specific cyclin-B2 [K21770]
  CCND2 (104312345): G1/S-specific cyclin-D2 [K10151]
  CCNG2 (104320852): cyclin-G2 [K10146]
  CDKN1A (104316843): uncharacterized protein LOC104316843 [K06625]
  104323427: cyclin-dependent kinase inhibitor 1-like [K06625]
  RBL2 (104317212): retinoblastoma-like protein 2 [K16332]
  PLK1 (104315793): serine/threonine-protein kinase PLK1 [K06631; EC 2.7.11.21]
  PLK2 (104317233): serine/threonine-protein kinase PLK2 [K08861; EC 2.7.11.21]
  PLK3 (104322106): serine/threonine-protein kinase PLK3-like [K08862; EC 2.7.11.21]
  PLK4 (104321070): serine/threonine-protein kinase PLK4 [K08863; EC 2.7.11.21]
  FASLG (104323772): tumor necrosis factor ligand superfamily member 6 [K04389]
  TNFSF10 (104318504): LOW QUALITY PROTEIN: tumor necrosis factor ligand superfamily member 10 [K04721]
  BCL6 (104316476): B-cell lymphoma 6 protein isoform X1 [K15618]
  BNIP3 (104320604): BCL2/adenovirus E1B 19 kDa protein-interacting protein 3 [K15464]
  GABARAPL2 (104312765): gamma-aminobutyric acid receptor-associated protein-like 2 [K08341]
  GABARAPL1 (104312284): gamma-aminobutyric acid receptor-associated protein-like 1 [K08341]
  CAT (104322732): catalase [K03781; EC 1.11.1.6]
  104312661: superoxide dismutase [Mn], mitochondrial-like [K04564; EC 1.15.1.1]
  SOD2 (104317791): superoxide dismutase [Mn], mitochondrial [K04564; EC 1.15.1.1]
  ATM (104319736): LOW QUALITY PROTEIN: serine-protein kinase ATM [K04728; EC 2.7.11.1]
  PCK1 (104313114): phosphoenolpyruvate carboxykinase, cytosolic [GTP] [K01596; EC 4.1.1.32]
  G6PC2 (104311839): glucose-6-phosphatase 2 isoform X1 [K01084; EC 3.1.3.9]
  IL7R (104316486): LOW QUALITY PROTEIN: interleukin-7 receptor subunit alpha [K05072]
  KLF2 (104322041): Krueppel-like factor 2 [K17845]
  S1PR1 (104322169): sphingosine 1-phosphate receptor 1 [K04288]
  S1PR4 (104323363): LOW QUALITY PROTEIN: sphingosine 1-phosphate receptor 4 [K04293]
  RAG1 (104324433): V(D)J recombination-activating protein 1 [K10628; EC 2.3.2.27]
  RAG2 (104324432): V(D)J recombination-activating protein 2 [K10988]
  FBXO25 (104316768): F-box only protein 25 isoform X1 [K10305]
  FBXO32 (104323646): F-box only protein 32 [K10305]
